Oxidative Phosphorylation in Chloracidobacterium thermophilum B
Subsystem of EMBL GEMs Chloracidobacterium thermophilum B, a genome-scale metabolic model of Chloracidobacterium thermophilum B. It holds 10 reactions and 11 genes.
The model file names no subsystems; reactions are grouped by the subsystem or pathway that their identifiers have in BiGG, VMH, KEGG or MetaCyc, so a group may be only a fragment of its pathway.

reaction | equation | compartment | EC | gene rule | PMID
Calcium transport via ABC system | ATP [cytosol] + H2O [cytosol] + Calcium [extracellular space] -> ADP [cytosol] + Calcium [cytosol] + H+ [cytosol] + Phosphate [cytosol] | several | 3.6.3.8 | WP_014101321.1 | -
NADH dehydrogenase (ubiquinone-8 ) | H+ + NADH + Ubiquinone-8 -> NAD+ + Ubiquinol-8 | cytosol | - | WP_014099596.1 or WP_014101528.1 | -
NADPH Quinone Reductase (Ubiquinone-8) | H+ + NADPH + Ubiquinone-8 -> NADP+ + Ubiquinol-8 | cytosol | - | WP_081464878.1 | -
QRr | H+ + NADPH + Ubiquinone -> NADP+ + Ubiquinol | cytosol | - | WP_014100053.1 | -
Thioredoxin reductase (NADPH) | H+ + NADPH + Oxidized thioredoxin -> NADP+ + Reduced thioredoxin | cytosol | 1.8.1.9 | WP_014098973.1 or WP_014099328.1 or WP_014100204.1 or WP_014100502.1 or (WP_014098536.1 and WP_014100502.1) | -
NADH dehydrogenase (menaquinone-8 & 0 protons) | H+ + Menaquinone 8 + NADH -> Menaquinol 8 + NAD+ | cytosol | - | WP_014099596.1 or WP_041570168.1 | -
Thiosulfate Dehydrogenase menaquinone 8  periplasm | Menaquinol 8 [cytosol] + 2 H+ [periplasm] + Thiosulfate [periplasm] -> 2 H+ [cytosol] + Menaquinone 8 [cytosol] + Hydrogen sulfide [periplasm] + Sulfite [periplasm] | several | - | - | -
NADPH Quinone Reductase (Menaquinone-8) | H+ + Menaquinone 8 + NADPH -> Menaquinol 8 + NADP+ | cytosol | - | WP_041570168.1 | -
NADH dehydrogenase (demethylmenaquinone-8 & 0 protons) | 2-Demethylmenaquinone 8 + H+ + NADH -> 2-Demethylmenaquinol 8 + NAD+ | cytosol | - | WP_014099596.1 | -
Thiosulfate Dehydrogenase Demethylmenaquinol 8  periplasm | 2-Demethylmenaquinol 8 [cytosol] + 2 H+ [periplasm] + Thiosulfate [periplasm] -> 2-Demethylmenaquinone 8 [cytosol] + 2 H+ [cytosol] + Hydrogen sulfide [periplasm] + Sulfite [periplasm] | several | - | - | -